Pathway: Monobactam biosynthesis - Brevibacterium casei
KEGG pathway bcau00261
Organism: Brevibacterium casei (Prokaryotes > Bacteria > Actinomycetota > Brevibacterium)
Genes are placed on KEGG's reference pathway by orthology. The organism may not use every step.
Only part of this genome's gene assignments is listed here.
Class: Metabolism > Biosynthesis of other secondary metabolites

## Reactions
- Sulfate => Adenylyl sulfate. ATP + Sulfate <=> Diphosphate + Adenylyl sulfate (R00529, EC 2.7.7.4). Catalysed by sulfate adenylyltransferase subunit 1: I6G59_08645; sulfate adenylyltransferase subunit 2: cysD (I6G59_08640).
- Pyruvate + L-Aspartate 4-semialdehyde => (2S,4S)-4-Hydroxy-2,3,4,5-tetrahydrodipicolinate. L-Aspartate 4-semialdehyde + Pyruvate <=> (2S,4S)-4-Hydroxy-2,3,4,5-tetrahydrodipicolinate + H2O (R10147, EC 4.3.3.7). Catalysed by 4-hydroxy-tetrahydrodipicolinate synthase: dapA (I6G59_14990).

## Other genes on the map
- I6G59_07645: aspartate-semialdehyde dehydrogenase [K00133; EC 1.2.1.11]
